Selenocysteinyl-tRNA(Sec) biosynthesis in Leptospira koniambonensis

Class: Aminoacyl-tRNA biosynthesis. Proteins placed by automatic annotation (unreviewed entries).

Sub-pathway: L-seryl-tRNA(Sec) from L-serine and tRNA(Sec)
Step 1 of 1: serine--tRNA ligase (EC 6.1.1.11). Genes: serS (EHQ52_07755, A0A4V3JNC0)
  tRNA(Ser) + L-serine + ATP = L-seryl-tRNA(Ser) + AMP + diphosphate + H(+) [RHEA:12292]
  tRNA(Sec) + L-serine + ATP = L-seryl-tRNA(Sec) + AMP + diphosphate + H(+) [RHEA:42580]
